Glycine, serine and threonine metabolism - Herbinix luporum
KEGG pathway hsd00260
Organism: Herbinix luporum (Prokaryotes > Bacteria > Clostridia > Herbinix)
Derived from the reference map by orthology, which does not show that the pathway is active here.
Class: Metabolism > Amino acid metabolism

[Glycine cleavage system (module M00621, complete in this genome)]
(1) Glycine + Lipoylprotein <=> [Protein]-S8-aminomethyldihydrolipoyllysine + CO2 (R03425, EC 1.4.4.2). Catalysed by glycine cleavage system P protein (glycine dehydrogenase) subunit 1: gcvPA (SD1D_1814); glycine cleavage system P protein (glycine dehydrogenase) subunit 2: gcvPB (SD1D_1813).
(2) [Protein]-S8-aminomethyldihydrolipoyllysine + Tetrahydrofolate <=> Dihydrolipoylprotein + 5,10-Methylenetetrahydrofolate + Ammonia (R04125, EC 2.1.2.10). Catalysed by glycine cleavage system T protein (aminomethyltransferase): gcvT (SD1D_1816).
(3) Dihydrolipoylprotein => Lipoylprotein. Dihydrolipoylprotein + NAD+ <=> Lipoylprotein + NADH + H+ (R03815, EC 1.8.1.4). Catalysed by dihydrolipoyl dehydrogenase: SD1D_1811.
(4) From the substrate of step 2: Glycine + Tetrahydrofolate => Ammonia + 5,10-Methylenetetrahydrofolate. Glycine + Tetrahydrofolate + NAD+ <=> 5,10-Methylenetetrahydrofolate + Ammonia + CO2 + NADH + H+ (R01221, EC 1.4.1.27). Catalysed by glycine cleavage system P protein (glycine dehydrogenase) subunit 1: gcvPA; glycine cleavage system P protein (glycine dehydrogenase) subunit 2: gcvPB; dihydrolipoyl dehydrogenase: SD1D_1811; glycine cleavage system T protein (aminomethyltransferase): gcvT; glycine cleavage system H protein: SD1D_1815.

[Threonine biosynthesis, aspartate => homoserine => threonine (module M00018, partly present)]
(1) L-Aspartate => 4-Phospho-L-aspartate. ATP + L-Aspartate <=> ADP + 4-Phospho-L-aspartate (R00480, EC 2.7.2.4). Catalysed by aspartate kinase: lysC (SD1D_2180).
(2) 4-Phospho-L-aspartate => L-Aspartate 4-semialdehyde. L-Aspartate 4-semialdehyde + Orthophosphate + NADP+ <=> 4-Phospho-L-aspartate + NADPH + H+ (R02291, EC 1.2.1.11). Catalysed by aspartate-semialdehyde dehydrogenase: asd (SD1D_2109).
(3) L-Aspartate 4-semialdehyde <=> L-Homoserine. L-Homoserine + NAD+ <=> L-Aspartate 4-semialdehyde + NADH + H+ (R01773, EC 1.1.1.3). Catalysed by homoserine dehydrogenase: SD1D_2182. Alternatively: L-Homoserine + NADP+ <=> L-Aspartate 4-semialdehyde + NADPH + H+ (R01775, EC 1.1.1.3). Catalysed by homoserine dehydrogenase: SD1D_2182.
(4) L-Homoserine => O-Phospho-L-homoserine. Reaction R01771. No gene is listed for this step.
(5) O-Phospho-L-homoserine => L-Threonine. O-Phospho-L-homoserine + H2O <=> L-Threonine + Orthophosphate (R01466, EC 4.2.3.1). Catalysed by threonine synthase: SD1D_2019.

[Serine biosynthesis, glycerate-3P => serine (module M00020, partly present)]
(1) 3-Phospho-D-glycerate <=> 3-Phosphonooxypyruvate. 3-Phospho-D-glycerate + NAD+ <=> 3-Phosphonooxypyruvate + NADH + H+ (R01513, EC 1.1.1.95). Catalysed by D-3-phosphoglycerate dehydrogenase / 2-oxoglutarate reductase: SD1D_1858.
(2) 3-Phosphonooxypyruvate <=> O-Phospho-L-serine. O-Phospho-L-serine + 2-Oxoglutarate <=> 3-Phosphonooxypyruvate + L-Glutamate (R04173, EC 2.6.1.52). Catalysed by phosphoserine aminotransferase: serC (SD1D_1859).
(3) O-Phospho-L-serine => L-Serine. Reaction R00582. No gene is listed for this step.

[Further reactions]
* Glycine <=> L-Serine. 5,10-Methylenetetrahydrofolate + Glycine + H2O <=> Tetrahydrofolate + L-Serine (R00945, EC 2.1.2.1). Catalysed by glycine hydroxymethyltransferase: glyA (SD1D_0588).
* L-Serine => Pyruvate. L-Serine <=> Pyruvate + Ammonia (R00220, EC 4.3.1.17, 4.3.1.19). Catalysed by L-serine dehydratase: sdaAA (SD1D_1700), SD1D_1701; threonine dehydratase: SD1D_1107.
* L-Threonine => 2-Oxobutanoate. L-Threonine <=> 2-Oxobutanoate + Ammonia (R00996, EC 4.3.1.19). Catalysed by threonine dehydratase: SD1D_1107.
* L-Serine => Phosphatidylserine. CDP-diacylglycerol + L-Serine <=> CMP + Phosphatidylserine (R01800, EC 2.7.8.8). Catalysed by CDP-diacylglycerol---serine O-phosphatidyltransferase: SD1D_1220, SD1D_1338.
* L-Serine => L-Tryptophan. L-Serine + Indoleglycerol phosphate <=> L-Tryptophan + D-Glyceraldehyde 3-phosphate + H2O (R02722, EC 4.2.1.20). Catalysed by tryptophan synthase alpha chain: trpA (SD1D_1605); tryptophan synthase beta chain: trpB (SD1D_1606); tryptophan synthase beta chain: trpB2 (SD1D_2210).
* D-Glycerate => 2-Phospho-D-glycerate. D-Glycerate + ATP <=> 2-Phospho-D-glycerate + ADP (R08572, EC 2.7.1.165). Catalysed by glycerate 2-kinase: SD1D_2289.
* 2-Phospho-D-glycerate <=> 3-Phospho-D-glycerate (R01518, EC 5.4.2.12). Catalysed by 2,3-bisphosphoglycerate-independent phosphoglycerate mutase: gpmI (SD1D_1706); 2,3-bisphosphoglycerate-independent phosphoglycerate mutase: apgM (SD1D_2181).

[Modules complete in this genome]
* Glycine cleavage system (M00621)
